A KEGG organism pathway
Organism: Amphiprion ocellaris (clown anemonefish) (Eukaryotes > Animals > Fishes > other Teleostei)
Genes are placed on KEGG's reference pathway by orthology. The organism may not use every step.

Reactions:
* OPC8-CoA => trans-2-Enoyl-OPC8-CoA. OPC8-CoA + FAD <=> trans-2-Enoyl-OPC8-CoA + FADH2 (R07888, EC 1.3.3.6). Catalysed by acyl-CoA oxidase: acox3 (111564180), acox1 (111564207).
* 3-Oxo-OPC8-CoA => OPC6-CoA. OPC6-CoA + Acetyl-CoA <=> CoA + 3-Oxo-OPC8-CoA (R07891, EC 2.3.1.16). Catalysed by acetyl-CoA acyltransferase 1: acaa1 (111563089).
* OPC6-CoA => trans-2-Enoyl-OPC6-CoA. OPC6-CoA + FAD <=> trans-2-Enoyl-OPC6-CoA + FADH2 (R07892, EC 1.3.3.6). Catalysed by acyl-CoA oxidase: acox3, acox1.
* 3-Oxo-OPC6-CoA => OPC4-CoA. OPC4-CoA + Acetyl-CoA <=> CoA + 3-Oxo-OPC6-CoA (R07895, EC 2.3.1.16). Catalysed by acetyl-CoA acyltransferase 1: acaa1.
* OPC4-CoA => trans-2-Enoyl-OPC4-CoA. OPC4-CoA + FAD <=> trans-2-Enoyl-OPC4-CoA + FADH2 (R07896, EC 1.3.3.6). Catalysed by acyl-CoA oxidase: acox3, acox1.
* 3-Oxo-OPC4-CoA => (+)-7-Isojasmonic acid CoA. (+)-7-Isojasmonic acid CoA + Acetyl-CoA <=> CoA + 3-Oxo-OPC4-CoA (R07899, EC 2.3.1.16). Catalysed by acetyl-CoA acyltransferase 1: acaa1.
* (9Z,12Z,15Z)-Octadecatrienoic acid => Stearidonic acid. (9Z,12Z,15Z)-Octadecatrienoic acid + Reduced acceptor + Oxygen <=> Stearidonic acid + Acceptor + 2 H2O (R07861, EC 1.14.19.-). Catalysed by acyl-CoA 6-desaturase (Delta-6 desaturase): fads2 (111582148).
* Phosphatidylcholine => (9Z,12Z,15Z)-Octadecatrienoic acid. Phosphatidylcholine + H2O <=> 1-Acyl-sn-glycero-3-phosphocholine + (9Z,12Z,15Z)-Octadecatrienoic acid (R07859, EC 3.1.1.4). Catalysed by secretory phospholipase A2: proca1 (111567505), pla2g3 (111572913), 111574313, 111574314, 111574315, 111575054, pla2g12b (111576104), pla2g10 (111576712), pla2g12a (111579352), 111580366, 111586177, 129347234; phospholipase B1, membrane-associated: plb1 (111573275), 111578341, si:dkey-177p2.18 (118470902); cytosolic phospholipase A2: pla2g4ab (111585764), 111586157, zmp:0000000629 (111586158); calcium-independent phospholipase A2: 111588208; HRAS-like suppressor 3: 111576369, 111580109, plaat1l (118470808).
* Phosphatidylcholine => (9Z,12Z,15Z)-Octadecatrienoic acid. Phosphatidylcholine + H2O <=> 2-Acyl-sn-glycero-3-phosphocholine + (9Z,12Z,15Z)-Octadecatrienoic acid (R07860, EC 3.1.1.32). Catalysed by HRAS-like suppressor 3: 111576369, 111580109, plaat1l.

This pathway is alpha-Linolenic acid metabolism - Amphiprion ocellaris (clown anemonefish).
KEGG pathway aoce00592
Class: Metabolism > Lipid metabolism
